A KEGG organism pathway
Organism: Amycolatopsis albispora (Prokaryotes > Bacteria > Actinomycetota > Amycolatopsis)
Genes are placed on KEGG's reference pathway by orthology. The organism may not use every step.

[Reaction sequence 1]
(1) UDP => dUDP. dUDP + Thioredoxin disulfide + H2O <=> Thioredoxin + UDP (R02018, EC 1.17.4.1). Catalysed by ribonucleoside-diphosphate reductase alpha chain: A4R43_05185, A4R43_16805; ribonucleoside-diphosphate reductase beta chain: A4R43_05180, A4R43_25855, A4R43_30080, A4R43_35335.
(2) dUDP <=> dUTP. ATP + dUDP <=> ADP + dUTP (R02331, EC 2.7.4.6). Catalysed by nucleoside-diphosphate kinase: A4R43_39205.
(3) dUTP => dUMP. dUTP + H2O <=> dUMP + Diphosphate (R02100, EC 3.6.1.23). Catalysed by dUTP diphosphatase: A4R43_14055.
(4) dUMP => dTMP. dUMP + 5,10-Methylenetetrahydrofolate <=> Dihydrofolate + dTMP (R02101, EC 2.1.1.45). Catalysed by thymidylate synthase: A4R43_12935. Alternatively: 5,10-Methylenetetrahydrofolate + dUMP + NADPH + H+ <=> Tetrahydrofolate + dTMP + NADP+ (R06613, EC 2.1.1.148). Catalysed by thymidylate synthase (FAD): thyX (A4R43_41220).
(5) dTMP => dTDP. ATP + dTMP <=> ADP + dTDP (R02094, EC 2.7.4.9). Catalysed by dTMP kinase: A4R43_23240, A4R43_26955.
(6) dTDP <=> dTTP. ATP + dTDP <=> ADP + dTTP (R02093, EC 2.7.4.6). Catalysed by nucleoside-diphosphate kinase: A4R43_39205.

[Reaction sequence 2]
(1) UMP <=> UDP. ATP + UMP <=> ADP + UDP (R00158, EC 2.7.4.22). Catalysed by uridylate kinase: pyrH (A4R43_18385).
(2) UDP <=> UTP. ATP + UDP <=> ADP + UTP (R00156, EC 2.7.4.6). Catalysed by nucleoside-diphosphate kinase: A4R43_39205.
(3) UTP => CTP. ATP + UTP + Ammonia <=> ADP + Orthophosphate + CTP (R00571, EC 6.3.4.2). Catalysed by CTP synthase: A4R43_14205. Alternatively: ATP + UTP + L-Glutamine + H2O <=> ADP + Orthophosphate + CTP + L-Glutamate (R00573, EC 6.3.4.2). Catalysed by CTP synthase: A4R43_14205.
(4) CTP <=> CDP. ATP + CDP <=> ADP + CTP (R00570, EC 2.7.4.6). Catalysed by nucleoside-diphosphate kinase: A4R43_39205.

[Reaction sequence 3]
(1) ADP => dADP. dADP + Thioredoxin disulfide + H2O <=> Thioredoxin + ADP (R02017, EC 1.17.4.1). Catalysed by ribonucleoside-diphosphate reductase alpha chain: A4R43_05185, A4R43_16805; ribonucleoside-diphosphate reductase beta chain: A4R43_05180, A4R43_25855, A4R43_30080, A4R43_35335.
(2) dADP => dATP. ATP + dADP <=> ADP + dATP (R01137, EC 2.7.4.6). Catalysed by nucleoside-diphosphate kinase: A4R43_39205.
(3) New starting compound: GDP => dGDP. dGDP + Thioredoxin disulfide + H2O <=> GDP + Thioredoxin (R02019, EC 1.17.4.1). Catalysed by ribonucleoside-diphosphate reductase alpha chain: A4R43_05185, A4R43_16805; ribonucleoside-diphosphate reductase beta chain: A4R43_05180, A4R43_25855, A4R43_30080, A4R43_35335.
(4) dGDP => dGTP. ATP + dGDP <=> ADP + dGTP (R01857, EC 2.7.4.6). Catalysed by nucleoside-diphosphate kinase: A4R43_39205.
(5) New starting compound: CDP => dCDP. dCDP + Thioredoxin disulfide + H2O <=> Thioredoxin + CDP (R02024, EC 1.17.4.1). Catalysed by ribonucleoside-diphosphate reductase alpha chain: A4R43_05185, A4R43_16805; ribonucleoside-diphosphate reductase beta chain: A4R43_05180, A4R43_25855, A4R43_30080, A4R43_35335.
(6) dCDP <=> dCTP. ATP + dCDP <=> ADP + dCTP (R02326, EC 2.7.4.6). Catalysed by nucleoside-diphosphate kinase: A4R43_39205.
(7) New starting compound: UDP => dUDP. Reaction R02018 (A4R43_05185, A4R43_16805, A4R43_05180, A4R43_25855, A4R43_30080, A4R43_35335), as in step 1 of reaction sequence 1.
(8) dUDP <=> dUTP. Reaction R02331 (A4R43_39205), as in step 2 of reaction sequence 1.

[Reaction sequence 4]
(1) L-Glutamine => Carbamoyl phosphate. 2 ATP + L-Glutamine + HCO3- + H2O <=> 2 ADP + Orthophosphate + L-Glutamate + Carbamoyl phosphate (R00575, EC 6.3.5.5). Catalysed by carbamoyl-phosphate synthase large subunit: carB (A4R43_04735); carbamoyl-phosphate synthase small subunit: A4R43_04730.
(2) Carbamoyl phosphate => N-Carbamoyl-L-aspartate. Carbamoyl phosphate + L-Aspartate <=> Orthophosphate + N-Carbamoyl-L-aspartate (R01397, EC 2.1.3.2). Catalysed by aspartate carbamoyltransferase catalytic subunit: A4R43_04715.
(3) N-Carbamoyl-L-aspartate <=> (S)-Dihydroorotate. (S)-Dihydroorotate + H2O <=> N-Carbamoyl-L-aspartate (R01993, EC 3.5.2.3). Catalysed by dihydroorotase: pyrC (A4R43_04720), A4R43_37150.
(4) (S)-Dihydroorotate <=> Orotate. (S)-Dihydroorotate + Quinone <=> Orotate + Hydroquinone (R01868, EC 1.3.5.2). Catalysed by dihydroorotate dehydrogenase: A4R43_41330.
(5) Orotate + 5-Phospho-alpha-D-ribose 1-diphosphate <=> Orotidine 5'-phosphate. Orotidine 5'-phosphate + Diphosphate <=> Orotate + 5-Phospho-alpha-D-ribose 1-diphosphate (R01870, EC 2.4.2.10). Catalysed by orotate phosphoribosyltransferase: A4R43_31445.
(6) Orotidine 5'-phosphate => UMP. Orotidine 5'-phosphate <=> UMP + CO2 (R00965, EC 4.1.1.23). Catalysed by orotidine-5'-phosphate decarboxylase: A4R43_04740.

[Reaction sequence 5 (genes listed for only part of it)]
(1) Uracil <=> 5,6-Dihydrouracil. Reaction R00978 or R00977. No gene is listed for this step.
(2) 5,6-Dihydrouracil <=> 3-Ureidopropionate. 5,6-Dihydrouracil + H2O <=> 3-Ureidopropionate (R02269, EC 3.5.2.2). Catalysed by dihydropyrimidinase: A4R43_39600.
(3) 3-Ureidopropionate => beta-Alanine. 3-Ureidopropionate + H2O <=> beta-Alanine + CO2 + Ammonia (R00905, EC 3.5.1.6). Catalysed by beta-ureidopropionase: A4R43_39605; beta-ureidopropionase / N-carbamoyl-L-amino-acid hydrolase: A4R43_12750, A4R43_21870.
(4) New starting compound: Thymine <=> (R)-5,6-Dihydrothymine. Reaction R01415 or R11026. No gene is listed for this step.
(5) (R)-5,6-Dihydrothymine <=> (R)-3-Ureidoisobutyrate. (R)-5,6-Dihydrothymine + H2O <=> (R)-3-Ureidoisobutyrate (R03055, EC 3.5.2.2). Catalysed by dihydropyrimidinase: A4R43_39600.
(6) (R)-3-Ureidoisobutyrate => (R)-3-Amino-2-methylpropanoate. (R)-3-Ureidoisobutyrate + H2O <=> (R)-3-Amino-2-methylpropanoate + CO2 + Ammonia (R04666, EC 3.5.1.6). Catalysed by beta-ureidopropionase: A4R43_39605; beta-ureidopropionase / N-carbamoyl-L-amino-acid hydrolase: A4R43_12750, A4R43_21870.

[Further reactions]
  3-Oxopropanoate => 3-Hydroxypropanoate. 3-Hydroxypropanoate + NADP+ <=> 3-Oxopropanoate + NADPH + H+ (R09289, EC 1.1.1.-). Catalysed by 3-hydroxypropanoate dehydrogenase: A4R43_04155; 3-hydroxy acid dehydrogenase / malonic semialdehyde reductase: A4R43_25325.
  Uracil => UMP. UMP + Diphosphate <=> Uracil + 5-Phospho-alpha-D-ribose 1-diphosphate (R00966, EC 2.4.2.9). Catalysed by uracil phosphoribosyltransferase: A4R43_34880; pyrimidine operon attenuation protein / uracil phosphoribosyltransferase: A4R43_04710.
  UMP => Uridine. UMP + H2O <=> Uridine + Orthophosphate (R00963, EC 3.1.3.5). Catalysed by 5'-nucleotidase: A4R43_31250; 5'-nucleotidase: A4R43_25895; 5'/3'-nucleotidase: A4R43_05465.
  3-Oxo-3-ureidopropanoate => Urea + Malonate. 3-Oxo-3-ureidopropanoate + H2O <=> Malonate + Urea (R07629, EC 3.5.1.95). Catalysed by ureidomalonase: A4R43_34225.
  Uracil <=> Pseudouridine 5'-phosphate. Uracil + D-Ribose 5-phosphate <=> Pseudouridine 5'-phosphate + H2O (R01055, EC 4.2.1.70). Catalysed by pseudouridylate synthase: A4R43_15810.
  Uridine <=> Uracil. Uridine + Orthophosphate <=> Uracil + alpha-D-Ribose 1-phosphate (R01876, EC 2.4.2.3). Catalysed by uridine phosphorylase: A4R43_35080.
  3-Oxo-3-ureidoisobutyrate => Urea + Methylmalonate. 3-Oxo-3-ureidoisobutyrate + H2O <=> Methylmalonate + Urea (R10778, EC 3.5.1.95). Catalysed by ureidomalonase: A4R43_34225.
  dUMP => dUDP. ATP + dUMP <=> ADP + dUDP (R02098, EC 2.7.4.9). Catalysed by dTMP kinase: A4R43_23240, A4R43_26955.
  dUMP => Deoxyuridine. dUMP + H2O <=> Deoxyuridine + Orthophosphate (R02102, EC 3.1.3.5). Catalysed by 5'-nucleotidase: A4R43_31250; 5'-nucleotidase: A4R43_25895; 5'/3'-nucleotidase: A4R43_05465.
  Deoxyuridine => dUMP. ATP + Deoxyuridine <=> ADP + dUMP (R02099, EC 2.7.1.21). Catalysed by thymidine kinase: A4R43_08390.
  Deoxyuridine <=> Uracil. Deoxyuridine + Orthophosphate <=> Uracil + 2-Deoxy-D-ribose 1-phosphate (R02484, EC 2.4.2.3, 2.4.2.4). Catalysed by uridine phosphorylase: A4R43_35080; thymidine phosphorylase: A4R43_34775.
  dTMP => Thymidine. dTMP + H2O <=> Thymidine + Orthophosphate (R01569, EC 3.1.3.5). Catalysed by 5'-nucleotidase: A4R43_31250; 5'-nucleotidase: A4R43_25895; 5'/3'-nucleotidase: A4R43_05465.
  Thymidine => dTMP. ATP + Thymidine <=> ADP + dTMP (R01567, EC 2.7.1.21). Catalysed by thymidine kinase: A4R43_08390.
  Thymidine <=> Thymine + 2-Deoxy-D-ribose 1-phosphate. Thymidine + Orthophosphate <=> Thymine + 2-Deoxy-D-ribose 1-phosphate (R01570, EC 2.4.2.4). Catalysed by thymidine phosphorylase: A4R43_34775.
  dTTP => dTMP. dTTP + H2O <=> dTMP + Diphosphate (R11323, EC 3.6.1.-). Catalysed by nucleoside triphosphate pyrophosphatase: A4R43_35120.
  UTP => UMP. UTP + H2O <=> UMP + Diphosphate (R00662, EC 3.6.1.-). Catalysed by nucleoside triphosphate pyrophosphatase: A4R43_35120.
  CTP => CMP. CTP + H2O <=> CMP + Diphosphate (R00515, EC 3.6.1.-). Catalysed by nucleoside triphosphate pyrophosphatase: A4R43_35120.
  Cytosine => Uracil. Cytosine + H2O <=> Uracil + Ammonia (R00974, EC 3.5.4.1). Catalysed by cytosine/creatinine deaminase: A4R43_05265.
  CMP => Cytidine. CMP + H2O <=> Cytidine + Orthophosphate (R00511, EC 3.1.3.5). Catalysed by 5'-nucleotidase: A4R43_31250; 5'-nucleotidase: A4R43_25895; 5'/3'-nucleotidase: A4R43_05465.
  dCMP => Deoxycytidine. dCMP + H2O <=> Deoxycytidine + Orthophosphate (R01664, EC 3.1.3.5). Catalysed by 5'-nucleotidase: A4R43_31250; 5'-nucleotidase: A4R43_25895; 5'/3'-nucleotidase: A4R43_05465.
  2'-Deoxy-5-hydroxymethylcytidine-5'-diphosphate => 2'-Deoxy-5-hydroxymethylcytidine-5'-triphosphate. 2'-Deoxy-5-hydroxymethylcytidine-5'-diphosphate + ATP <=> 2'-Deoxy-5-hydroxymethylcytidine-5'-triphosphate + ADP (R00139, EC 2.7.4.6). Catalysed by nucleoside-diphosphate kinase: A4R43_39205.
  Deoxycytidine => Deoxyuridine. Deoxycytidine + H2O <=> Deoxyuridine + Ammonia (R02485, EC 3.5.4.5). Catalysed by cytidine deaminase: A4R43_34770.
  dCTP => dUTP. dCTP + H2O <=> dUTP + Ammonia (R02325, EC 3.5.4.13). Catalysed by dCTP deaminase: A4R43_31290.
  Cytidine => Uridine. Cytidine + H2O <=> Uridine + Ammonia (R01878, EC 3.5.4.5). Catalysed by cytidine deaminase: A4R43_34770.
  5-Methylcytosine => Thymine. 5-Methylcytosine + H2O <=> Thymine + Ammonia (R01411, EC 3.5.4.1). Catalysed by cytosine/creatinine deaminase: A4R43_05265.
  3'-UMP => Uridine. 3'-UMP + H2O <=> Uridine + Orthophosphate (R01877, EC 3.1.3.6). Catalysed by 5'/3'-nucleotidase: A4R43_05465.
  3'-CMP => Cytidine. 3'-CMP + H2O <=> Cytidine + Orthophosphate (R02370, EC 3.1.3.6). Catalysed by 5'/3'-nucleotidase: A4R43_05465.

Name of this pathway: Pyrimidine metabolism - Amycolatopsis albispora
KEGG pathway aab00240
Class: Metabolism > Nucleotide metabolism

[Modules complete in this genome]
  Pyrimidine ribonucleotide biosynthesis, UMP => UDP/UTP,CDP/CTP (M00052)
  Deoxyribonucleotide biosynthesis, ADP/GDP/CDP/UDP => dATP/dGTP/dCTP/dUTP (M00053)
  Pyrimidine deoxyribonucleotide biosynthesis, UDP => dTTP (M00938)
